A KEGG organism pathway
Organism: Methanocaldococcus jannaschii (Prokaryotes > Archaea > Methanobacteriota > Methanocaldococcus)
The steps and any description are KEGG's general ones. This genome's genes are matched to them by orthology.

Genes:
- MJ_r02: Ribosomal RNA [K01977]
- MJ_r03: Ribosomal RNA [K01977]
- MJ_r01: Ribosomal RNA [K01980]
- MJ_r04: Ribosomal RNA [K01980]
- MJ_r05: Ribosomal RNA [K01985]
- MJ_r06: Ribosomal RNA [K01985]
- MJ_0980: SSU ribosomal protein S3AE [K02984]
- MJ_0468: SSU ribosomal protein S4E [K02987]
- MJ_1260: SSU ribosomal protein S6E [K02991]
- MJ_0673: SSU ribosomal protein S8E [K02995]
- MJ_0245: SSU ribosomal protein S17E [K02962]
- MJ_0692: SSU ribosomal protein S19E [K02966]
- MJ_0394: SSU ribosomal protein S24E [K02974]
- MJ_0250: SSU ribosomal protein S27E [K02978]
- MJ_0393: SSU ribosomal protein S27AE [K02977]
- MJ_1202: SSU ribosomal protein S28E [K02979]
- MJ_0982: SSU ribosomal protein S2P [K02967]
- MJ_0461: SSU ribosomal protein S3P (rpsC) [K02982]
- MJ_0190: SSU ribosomal protein S4P (rpsD) [K02986]
- MJ_0475: SSU ribosomal protein S5P (rpsE) [K02988]
- MJ_1047: SSU ribosomal protein S7P (rpsG) [K02992]
- MJ_0470: SSU ribosomal protein S8P (rpsH) [K02994]
- MJ_0195: SSU ribosomal protein S9P (rpsI) [K02996]
- MJ_0322: SSU ribosomal protein S10P (rpsJ) [K02946]
- MJ_0191: SSU ribosomal protein S11P (rpsK) [K02948]
- MJ_1046: SSU ribosomal protein S12P (rpsL) [K02950]
- MJ_0189: SSU ribosomal protein S13P (rpsM) [K02952]
- MJ_0036: SSU ribosomal protein S15P (rpsO) [K02956]
- MJ_0465: SSU ribosomal protein S17P (rpsQ) [K02961]
- MJ_0180: SSU ribosomal protein S19P (rpsS) [K02965]
- MJ_0177: LSU ribosomal protein L4P (rplD) [K02930]
- MJ_1203: LSU ribosomal protein L7AE [K02936]
- MJ_0543: ubiquinol-cytochrome C reductase complex, subunitVI requiring protein [K02866]
- MJ_0657: LSU ribosomal protein L14E [K02875]
- MJ_0983: LSU ribosomal protein L15E (rpl15) [K02877]
- MJ_0193: LSU ribosomal protein L18E [K02883]
- MJ_0595: LSU ribosomal protein LXA [K02882]
- MJ_0473: LSU ribosomal protein L19E [K02885]
- MJ_0040: LSU ribosomal protein L21E [K02889]
- MJ_1201: LSU ribosomal protein L24E [K02896]
- MJ_1044: LSU ribosomal protein L30E [K02908]
- MJ_0049: LSU ribosomal protein L31E [K02910]
- MJ_0472: LSU ribosomal protein L32E [K02912]
- MJ_0655: LSU ribosomal protein L34E [K02915]
- MJ_0098: LSU ribosomal protein L37E [K02922]
- MJ_0593: LSU ribosomal protein L37AE [K02921]
- MJ_0689: LSU ribosomal protein L39E [K02924]
- MJ_0707: LSU ribosomal protein L40E (CEP52) [K02927]
- MJ_0242: LSU ribosomal protein L41E [K02928]
- MJ_0249: LSU ribosomal protein L44E [K02929]
- MJ_0510: LSU ribosomal protein L1P (rplA) [K02863]
- MJ_0179: LSU ribosomal protein L2P (rplB) [K02886]
- MJ_0176: LSU ribosomal protein L3P (rplC) [K02906]
- MJ_0469: LSU ribosomal protein L5P (rplE) [K02931]
- MJ_0471: LSU ribosomal protein L6P (rplF) [K02933]
- MJ_0509: LSU ribosomal protein L10E [K02864]
- MJ_0373: LSU ribosomal protein L11P (rplK) [K02867]
- MJ_0508: LSU ribosomal protein L12A (P1) [K02869]
- MJ_0194: LSU ribosomal protein L13P (rplM) [K02871]
- MJ_0466: LSU ribosomal protein L14P (rplN) [K02874]
- MJ_0477: LSU ribosomal protein L15P (rplO) [K02876]
- MJ_0474: LSU ribosomal protein L18P [K02881]
- MJ_0460: LSU ribosomal protein L22P (rplV) [K02890]
- MJ_0178: LSU ribosomal protein L23P (rplW) [K02892]
- MJ_0467: LSU ribosomal protein L24P (rplX) [K02895]
- MJ_0462: LSU ribosomal protein L29P (rpmC) [K02904]
- MJ_0476: LSU ribosomal protein L30P (rpmD) [K02907]

Name of this pathway: Ribosome - Methanocaldococcus jannaschii
KEGG pathway mja03010
Class: Genetic Information Processing > Translation
